Organism: Mariniplasma anaerobium Mahy22, genome GCF_016865445.1 (Mycoplasmota); 1 of 2 orthologous groups of one pathway present.

- AdhE, Succinate-semialdehyde dehydrogenase (COG1012; EC 1.2.1.16): MPAN_RS05875 (WP_231756747.1, 518 aa), MPAN_RS08505 (WP_231756770.1, 450 aa)
Not found in this genome: PutA (COG0506)

Pathway or system: Proline degradation.
